Cellulose degradation in Brettanomyces bruxellensis

Class: Glycan metabolism. Proteins placed by automatic annotation (unreviewed entries).

Other members. Genes: bglI (DEBR0S5_00144G, A0A7D9D044), bglI (DEBR0S2_20626G, A0A7D9D0K1)
